# Inositol phosphate metabolism - Methylobacterium radiodurans
KEGG pathway meti00562
Organism: Methylobacterium radiodurans (Prokaryotes > Bacteria > Alphaproteobacteria > Methylobacterium)
Genes are placed on KEGG's reference pathway by orthology. The organism may not use every step.
Class: Metabolism > Carbohydrate metabolism

Reactions
1D-myo-Inositol 3-phosphate => myo-Inositol. 1D-myo-Inositol 3-phosphate + H2O <=> myo-Inositol + Orthophosphate (R01187, EC 3.1.3.25). Catalysed by myo-inositol-1(or 4)-monophosphatase: DK427_07240, DK427_02240.
Inositol 1-phosphate => myo-Inositol. Inositol 1-phosphate + H2O <=> myo-Inositol + Orthophosphate (R01185, EC 3.1.3.25). Catalysed by myo-inositol-1(or 4)-monophosphatase: DK427_07240, DK427_02240.
3-Oxopropanoate => Acetyl-CoA. 3-Oxopropanoate + CoA + NAD+ <=> Acetyl-CoA + CO2 + NADH + H+ (R00705, EC 1.2.1.18, 1.2.1.27). Catalysed by malonate-semialdehyde dehydrogenase (acetylating) / methylmalonate-semialdehyde dehydrogenase: mmsA (DK427_00820).
3-Oxopropanoate => Acetyl-CoA. 3-Oxopropanoate + CoA + NADP+ <=> Acetyl-CoA + CO2 + NADPH + H+ (R00706, EC 1.2.1.18). Catalysed by malonate-semialdehyde dehydrogenase (acetylating) / methylmalonate-semialdehyde dehydrogenase: mmsA.
Glycerone phosphate => D-Glyceraldehyde 3-phosphate. D-Glyceraldehyde 3-phosphate <=> Glycerone phosphate (R01015, EC 5.3.1.1). Catalysed by triosephosphate isomerase (TIM): DK427_04005.
myo-Inositol 4-phosphate => myo-Inositol. myo-Inositol 4-phosphate + H2O <=> myo-Inositol + Orthophosphate (R01186, EC 3.1.3.25). Catalysed by myo-inositol-1(or 4)-monophosphatase: DK427_07240, DK427_02240.
D-Glucose 6-phosphate <=> 1D-myo-Inositol 3-phosphate (R07324, EC 5.5.1.4). Catalysed by myo-inositol-1-phosphate synthase: DK427_16335, DK427_15015.
